Chromatin organisation > histone modifications > histone lysine methylation/demethylation > PRC2 histone methylation complex > VRN/FIS/EMF core complexes > SUZ12-like component (EMF2,VRN2,FIS2)
Chondrus crispus, MapMan bin assignment (Mercator4 X4, Ensembl Plants 39)

Identifier: 12.3.3.1.1.3
Parent bin: Chromatin organisation > histone modifications > histone lysine methylation/demethylation > PRC2 histone methylation complex > VRN/FIS/EMF core complexes

Genes assigned to this bin (1):
- CHC_T00007191001 (hypothetical protein)
